Heparin biosynthesis in Bambusicola thoracicus

Class: Glycan metabolism. Proteins placed by automatic annotation (unreviewed entries).

Member: heparosan-N-sulfate-glucuronate 5-epimerase (EC 5.1.3.17). Genes: CIB84_001617 (A0A2P4TE32)
  [heparosan-N-sulfate](n) = [heparan-N-sulfate](n) [RHEA:20197]
Member: [heparan sulfate]-glucosamine N-sulfotransferase (EC 2.8.2.8). Genes: CIB84_011198 (A0A2P4SLS2)
  alpha-D-glucosaminyl-[heparan sulfate](n) + 3'-phosphoadenylyl sulfate = N-sulfo-alpha-D-glucosaminyl-[heparan sulfate](n) + adenosine 3',5'-bisphosphate + 2 H(+) [RHEA:21980]
Other members. Genes: CIB84_000919 (A0A2P4TG37)
